Oxidative phosphorylation in Vibrio casei

Class: Energy metabolism. Proteins placed by automatic annotation (unreviewed entries).

Member: cytochrome-c oxidase (EC 7.1.1.9). Genes: ctaD (CIK83_15285, A0A368LJ51), ccoN (CIK83_06200, A0A368LMX5)
  4 Fe(II)-[cytochrome c] + O2 + 8 H(+)(in) = 4 Fe(III)-[cytochrome c] + 2 H2O + 4 H(+)(out) [RHEA:11436]
Other members. Genes: ccoP (CIK83_06215, A0A368LN21)
